Biotin metabolism - Cytobacillus dafuensis
KEGG pathway bda00780
Organism: Cytobacillus dafuensis (Prokaryotes > Bacteria > Bacilli > Cytobacillus)
Projected from a reference pathway through KEGG orthologs, so not all of it need apply to this organism.
Only part of this genome's gene assignments is listed here.
Class: Metabolism > Metabolism of cofactors and vitamins

Pimeloyl-ACP biosynthesis, BioC-BioH pathway, malonyl-ACP => pimeloyl-ACP (module M00572, partly present):
1) Malonyl-[acyl-carrier protein] => Malonyl-[acp] methyl ester. Reaction R09543.
2) Malonyl-[acp] methyl ester => 3-Ketoglutaryl-[acp] methyl ester. Malonyl-[acp] methyl ester + Malonyl-[acyl-carrier protein] <=> 3-Ketoglutaryl-[acp] methyl ester + CO2 + Acyl-carrier protein (R10115, EC 2.3.1.179). Catalysed by 3-oxoacyl-[acyl-carrier-protein] synthase II: FSZ17_07070, FSZ17_07075, fabF (FSZ17_08175).
3) 3-Ketoglutaryl-[acp] methyl ester => 3-Hydroxyglutaryl-[acp] methyl ester. 3-Ketoglutaryl-[acp] methyl ester + NADPH + H+ <=> 3-Hydroxyglutaryl-[acp] methyl ester + NADP+ (R10116, EC 1.1.1.100). Catalysed by 3-oxoacyl-[acyl-carrier protein] reductase: FSZ17_07060, fabG (FSZ17_07920), fabG (FSZ17_09680), FSZ17_10230, FSZ17_14085.
4) 3-Hydroxyglutaryl-[acp] methyl ester => Enoylglutaryl-[acp] methyl ester. 3-Hydroxyglutaryl-[acp] methyl ester <=> Enoylglutaryl-[acp] methyl ester + H2O (R10117, EC 4.2.1.59). Catalysed by 3-hydroxyacyl-[acyl-carrier-protein] dehydratase: FSZ17_07080, fabZ (FSZ17_20000), fabZ (FSZ17_21805).
5) Enoylglutaryl-[acp] methyl ester => Glutaryl-[acp] methyl ester. Enoylglutaryl-[acp] methyl ester + NADPH + H+ <=> Glutaryl-[acp] methyl ester + NADP+ (R10118, EC 1.3.1.10). Catalysed by enoyl-[acyl-carrier protein] reductase I: fabI (FSZ17_08335), fabI (FSZ17_15885).
6) Glutaryl-[acp] methyl ester => 3-Ketopimeloyl-[acp] methyl ester. Glutaryl-[acp] methyl ester + Malonyl-[acyl-carrier protein] <=> 3-Ketopimeloyl-[acp] methyl ester + CO2 + Acyl-carrier protein (R10119, EC 2.3.1.179). Catalysed by 3-oxoacyl-[acyl-carrier-protein] synthase II: FSZ17_07070, FSZ17_07075, fabF.
7) 3-Ketopimeloyl-[acp] methyl ester => 3-Hydroxypimeloyl-[acp] methyl ester. 3-Ketopimeloyl-[acp] methyl ester + NADPH + H+ <=> 3-Hydroxypimeloyl-[acp] methyl ester + NADP+ (R10120, EC 1.1.1.100). Catalysed by 3-oxoacyl-[acyl-carrier protein] reductase: FSZ17_07060, fabG, FSZ17_10230, FSZ17_14085.
8) 3-Hydroxypimeloyl-[acp] methyl ester => Enoylpimeloyl-[acp] methyl ester. 3-Hydroxypimeloyl-[acp] methyl ester <=> Enoylpimeloyl-[acp] methyl ester + H2O (R10121, EC 4.2.1.59). Catalysed by 3-hydroxyacyl-[acyl-carrier-protein] dehydratase: FSZ17_07080, fabZ.
9) Enoylpimeloyl-[acp] methyl ester => Pimeloyl-[acyl-carrier protein] methyl ester. Enoylpimeloyl-[acp] methyl ester + NADPH + H+ <=> Pimeloyl-[acyl-carrier protein] methyl ester + NADP+ (R10122, EC 1.3.1.10). Catalysed by enoyl-[acyl-carrier protein] reductase I: fabI.
10) Pimeloyl-[acyl-carrier protein] methyl ester => Pimeloyl-[acyl-carrier protein]. Reaction R09725.

Further reactions:
* Dethiobiotin => Biotin. Dethiobiotin + Sulfur donor + 2 S-Adenosyl-L-methionine + 2 e- + 2 H+ <=> Biotin + 2 L-Methionine + 2 5'-Deoxyadenosine (R01078, EC 2.8.1.6). Catalysed by biotin synthase: bioB (FSZ17_13905).
* Biotin => Biotinyl-5'-AMP. ATP + Biotin <=> Diphosphate + Biotinyl-5'-AMP (R01074, EC 6.3.4.15). Catalysed by BirA family transcriptional regulator, biotin operon repressor / biotin---[acetyl-CoA-carboxylase] ligase: FSZ17_14830.
* Biotinyl-5'-AMP => Holo-[carboxylase]. Biotinyl-5'-AMP + Apo-[carboxylase] <=> AMP + Holo-[carboxylase] (R05145, EC 6.3.4.15). Catalysed by BirA family transcriptional regulator, biotin operon repressor / biotin---[acetyl-CoA-carboxylase] ligase: FSZ17_14830.
